Adenosylcobalamin biosynthesis in Marinobacterium iners DSM 11526

Class: Cofactor biosynthesis. Proteins placed by automatic annotation (unreviewed entries).

Sub-pathway: adenosylcobalamin from cob(II)yrinate a,c-diamide
Step 2 of 7: corrinoid adenosyltransferase (EC 2.5.1.17). Genes: SAMN02745729_101202 (A0A1H3XN19)
  2 cob(II)alamin + reduced [electron-transfer flavoprotein] + 2 ATP = 2 adenosylcob(III)alamin + 2 triphosphate + oxidized [electron-transfer flavoprotein] + 3 H(+) [RHEA:28671]
  2 cob(II)yrinate a,c diamide + reduced [electron-transfer flavoprotein] + 2 ATP = 2 adenosylcob(III)yrinate a,c-diamide + 2 triphosphate + oxidized [electron-transfer flavoprotein] + 3 H(+) [RHEA:11528]
Step 5 of 7: adenosylcobinamide-phosphate guanylyltransferase (EC 2.7.7.62); adenosylcobinamide kinase (EC 2.7.1.156). Genes: SAMN02745729_11834 (A0A1H4GPL4)
  adenosylcob(III)inamide phosphate + GTP + H(+) = adenosylcob(III)inamide-GDP + diphosphate [RHEA:22712]
  adenosylcob(III)inamide + GTP = adenosylcob(III)inamide phosphate + GDP + H(+) [RHEA:15765]
  adenosylcob(III)inamide + ATP = adenosylcob(III)inamide phosphate + ADP + H(+) [RHEA:15769]
Step 7 of 7: adenosylcobinamide-GDP ribazoletransferase (EC 2.7.8.26). Genes: cobS (SAMN02745729_11831, A0A1H4GMV4)
  alpha-ribazole 5'-phosphate + adenosylcob(III)inamide-GDP = adenosylcob(III)alamin 5'-phosphate + GMP + H(+) [RHEA:23560]
  alpha-ribazole + adenosylcob(III)inamide-GDP = adenosylcob(III)alamin + GMP + H(+) [RHEA:16049]

Sub-pathway: precorrin-2 from uroporphyrinogen III
Step 1 of 1: uroporphyrinogen-III C-methyltransferase (EC 2.1.1.107); precorrin-2 dehydrogenase (EC 1.3.1.76); sirohydrochlorin ferrochelatase (EC 4.99.1.4). Genes: cysG (SAMN02745729_11629, A0A1H4GFP5)
  uroporphyrinogen III + 2 S-adenosyl-L-methionine = precorrin-2 + 2 S-adenosyl-L-homocysteine + H(+) [RHEA:32459]
  precorrin-2 + NAD(+) = sirohydrochlorin + NADH + 2 H(+) [RHEA:15613]
  siroheme + 2 H(+) = sirohydrochlorin + Fe(2+) [RHEA:24360]
